A KEGG organism pathway
Organism: Caldimonas aquatica (Prokaryotes > Bacteria > Betaproteobacteria > Caldimonas)
Derived from the reference map by orthology, which does not show that the pathway is active here.

Reaction sequence 1 (genes listed for only part of it)
Step 1: Tetrahydrofolate <=> 5,10-Methylenetetrahydrofolate. 5,10-Methylenetetrahydrofolate + Glycine + H2O <=> Tetrahydrofolate + L-Serine (R00945, EC 2.1.2.1). Catalysed by glycine hydroxymethyltransferase: OMP39_10360.
Step 2: 5,10-Methylenetetrahydrofolate <=> 5,10-Methenyltetrahydrofolate. 5,10-Methylenetetrahydrofolate + NADP+ <=> 5,10-Methenyltetrahydrofolate + NADPH (R01220, EC 1.5.1.5). Catalysed by methylenetetrahydrofolate dehydrogenase (NADP+) / methenyltetrahydrofolate cyclohydrolase: folD (OMP39_06470).
Step 3: 5,10-Methenyltetrahydrofolate <=> 10-Formyltetrahydrofolate. 5,10-Methenyltetrahydrofolate + H2O <=> 10-Formyltetrahydrofolate + H+ (R01655, EC 3.5.4.9). Catalysed by methylenetetrahydrofolate dehydrogenase (NADP+) / methenyltetrahydrofolate cyclohydrolase: folD.
Step 4: 10-Formyltetrahydrofolate <=> Tetrahydrofolate. Reaction R00943. No gene is listed for this step.

Further reactions
  5-Methyltetrahydrofolate <=> Tetrahydrofolate. 5-Methyltetrahydrofolate + L-Homocysteine <=> Tetrahydrofolate + L-Methionine (R00946, EC 2.1.1.13). Catalysed by 5-methyltetrahydrofolate--homocysteine methyltransferase: metH (OMP39_00845), OMP39_14080.
  Tetrahydrofolate <=> 5,10-Methylenetetrahydrofolate. [Protein]-S8-aminomethyldihydrolipoyllysine + Tetrahydrofolate <=> Dihydrolipoylprotein + 5,10-Methylenetetrahydrofolate + Ammonia (R04125, EC 2.1.2.10). Catalysed by glycine cleavage system T protein (aminomethyltransferase): gcvT (OMP39_09670).
  5,10-Methylenetetrahydrofolate <=> Dihydrofolate. dUMP + 5,10-Methylenetetrahydrofolate <=> Dihydrofolate + dTMP (R02101, EC 2.1.1.45). Catalysed by thymidylate synthase: OMP39_05855.
  Dihydrofolate <=> Tetrahydrofolate. Tetrahydrofolate + NAD+ <=> Dihydrofolate + NADH + H+ (R00936, EC 1.5.1.3). Catalysed by dihydrofolate reductase: OMP39_05845.
  Dihydrofolate <=> Tetrahydrofolate. Tetrahydrofolate + NADP+ <=> Dihydrofolate + NADPH + H+ (R00939, EC 1.5.1.3). Catalysed by dihydrofolate reductase: OMP39_05845.
  5,10-Methylenetetrahydrofolate => 5-Methyltetrahydrofolate. 5-Methyltetrahydrofolate + NAD+ <=> 5,10-Methylenetetrahydrofolate + NADH + H+ (R07168, EC 1.5.1.54). Catalysed by methylenetetrahydrofolate reductase (NADH): metF (OMP39_11675).
  5,10-Methenyltetrahydrofolate => Folinic acid. Folinic acid <=> 5,10-Methenyltetrahydrofolate + H2O (R02300, EC 2.1.2.10). Catalysed by glycine cleavage system T protein (aminomethyltransferase): gcvT.
  5,10-Methenyltetrahydrofolate => Tetrahydrofolate. 5'-Phosphoribosylglycinamide + 5,10-Methenyltetrahydrofolate + H2O <=> 5'-Phosphoribosyl-N-formylglycinamide + Tetrahydrofolate (R04326, EC 2.1.2.2). Catalysed by phosphoribosylglycinamide formyltransferase 1: purN (OMP39_05015).
  10-Formyltetrahydrofolate => Tetrahydrofolate. 10-Formyltetrahydrofolate + H2O <=> Formate + Tetrahydrofolate (R00944, EC 3.5.1.10). Catalysed by formyltetrahydrofolate deformylase: purU (OMP39_14310).
  10-Formyltetrahydrofolate => Tetrahydrofolate. L-Methionyl-tRNA + 10-Formyltetrahydrofolate <=> Tetrahydrofolate + N-Formylmethionyl-tRNA (R03940, EC 2.1.2.9). Catalysed by methionyl-tRNA formyltransferase: fmt (OMP39_01640).
  10-Formyltetrahydrofolate <=> Tetrahydrofolate. 10-Formyltetrahydrofolate + 5'-Phosphoribosylglycinamide <=> Tetrahydrofolate + 5'-Phosphoribosyl-N-formylglycinamide (R04325, EC 2.1.2.2). Catalysed by phosphoribosylglycinamide formyltransferase 1: purN.
  10-Formyltetrahydrofolate <=> Tetrahydrofolate. 10-Formyltetrahydrofolate + 1-(5'-Phosphoribosyl)-5-amino-4-imidazolecarboxamide <=> Tetrahydrofolate + 1-(5'-Phosphoribosyl)-5-formamido-4-imidazolecarboxamide (R04560, EC 2.1.2.3). Catalysed by phosphoribosylaminoimidazolecarboxamide formyltransferase / IMP cyclohydrolase: purH (OMP39_03335).
  Folate => Tetrahydrofolate. Tetrahydrofolate + 2 NAD+ <=> Folate + 2 NADH + 2 H+ (R00937, EC 1.5.1.3). Catalysed by dihydrofolate reductase: OMP39_05845.
  Folate => Tetrahydrofolate. Tetrahydrofolate + 2 NADP+ <=> Folate + 2 NADPH + 2 H+ (R00940, EC 1.5.1.3). Catalysed by dihydrofolate reductase: OMP39_05845.
  Folate <=> Dihydrofolate. Dihydrofolate + NAD+ <=> Folate + NADH + H+ (R02235, EC 1.5.1.3). Catalysed by dihydrofolate reductase: OMP39_05845.
  Folate <=> Dihydrofolate. Dihydrofolate + NADP+ <=> Folate + NADPH + H+ (R02236, EC 1.5.1.3). Catalysed by dihydrofolate reductase: OMP39_05845.

The pathway described above: One carbon pool by folate - Caldimonas aquatica
KEGG pathway saqa00670
Class: Metabolism > Metabolism of cofactors and vitamins

Modules complete in this genome
  Tetrahydrofolate biosynthesis, GTP => THF (M00126)
  Glycine cleavage system (M00621)
